Siroheme biosynthesis in Saccharopolyspora terrae

Class: Porphyrin-containing compound metabolism. Proteins placed by automatic annotation (unreviewed entries).

Sub-pathway: sirohydrochlorin from precorrin-2
Step 1 of 1: precorrin-2 dehydrogenase (EC 1.3.1.76). Genes: cobA (E1181_23775, A0A4R4VIF5)
  precorrin-2 + NAD(+) = sirohydrochlorin + NADH + 2 H(+) [RHEA:15613]
